Mitochondrial fatty acid beta-oxidation in Zapornia atra

Class: Lipid metabolism. Proteins placed by automatic annotation (unreviewed entries).

Member: long-chain-acyl-CoA dehydrogenase (EC 1.3.8.8). Genes: Acadl (ZAPATR_R01570, A0A7L3FCA1)
  hexanoyl-CoA + oxidized [electron-transfer flavoprotein] + H(+) = (2E)-hexenoyl-CoA + reduced [electron-transfer flavoprotein] [RHEA:43464]
  oxidized [electron-transfer flavoprotein] + hexadecanoyl-CoA + H(+) = (2E)-hexadecenoyl-CoA + reduced [electron-transfer flavoprotein] [RHEA:43448]
  tetradecanoyl-CoA + oxidized [electron-transfer flavoprotein] + H(+) = (2E)-tetradecenoyl-CoA + reduced [electron-transfer flavoprotein] [RHEA:47316]
  dodecanoyl-CoA + oxidized [electron-transfer flavoprotein] + H(+) = (2E)-dodecenoyl-CoA + reduced [electron-transfer flavoprotein] [RHEA:47296]
  decanoyl-CoA + oxidized [electron-transfer flavoprotein] + H(+) = (2E)-decenoyl-CoA + reduced [electron-transfer flavoprotein] [RHEA:48176]
  octanoyl-CoA + oxidized [electron-transfer flavoprotein] + H(+) = (2E)-octenoyl-CoA + reduced [electron-transfer flavoprotein] [RHEA:48180]
  oxidized [electron-transfer flavoprotein] + (9Z)-octadecenoyl-CoA + H(+) = (2E,9Z)-octadecadienoyl-CoA + reduced [electron-transfer flavoprotein] [RHEA:47300]
  octadecanoyl-CoA + oxidized [electron-transfer flavoprotein] + H(+) = (2E)-octadecenoyl-CoA + reduced [electron-transfer flavoprotein] [RHEA:47240]
  eicosanoyl-CoA + oxidized [electron-transfer flavoprotein] + H(+) = (2E)-eicosenoyl-CoA + reduced [electron-transfer flavoprotein] [RHEA:47236]
  a long-chain 2,3-saturated fatty acyl-CoA + oxidized [electron-transfer flavoprotein] + H(+) = a long-chain (2E)-enoyl-CoA + reduced [electron-transfer flavoprotein] [RHEA:17721]
  docosanoyl-CoA + oxidized [electron-transfer flavoprotein] + H(+) = (2E)-docosenoyl-CoA + reduced [electron-transfer flavoprotein] [RHEA:47228]
  (5Z)-tetradecenoyl-CoA + oxidized [electron-transfer flavoprotein] + H(+) = (2E,5Z)-tetradecadienoyl-CoA + reduced [electron-transfer flavoprotein] [RHEA:47448]
  tetracosanoyl-CoA + oxidized [electron-transfer flavoprotein] + H(+) = (2E)-tetracosenoyl-CoA + reduced [electron-transfer flavoprotein] [RHEA:47232]
